Dph5
Organism: Mus musculus (translated from human by orthology)
Evidence: text mining, prediction, high-throughput screens or automatic expansion of pathway diagrams; not curated as such by hand
Identifier: Q9CWQ0
Protein name: Diphthine methyl ester synthase

Text-mined or predicted regulation:
Transcription factors without a cited paper, each regulates transcription of Dph5: Cebpa, E2f4, Ets1, Fos, Foxa1, Gata2, Mitf, Stat1 [PAZAR, DoRothEA confidence D]; E2f1, E2f2 [RegNetwork, TRED, DoRothEA confidence D]